Neomycin, kanamycin and gentamicin biosynthesis - Chlorocebus sabaeus (green monkey)
KEGG pathway csab00524
Organism: Chlorocebus sabaeus (green monkey) (Eukaryotes > Animals > Mammals > Primates)
Projected from a reference pathway through KEGG orthologs, so not all of it need apply to this organism.
Class: Metabolism > Biosynthesis of other secondary metabolites

Reactions:
* D-Glucose => D-Glucose 6-phosphate. ATP + D-Glucose <=> ADP + D-Glucose 6-phosphate (R00299, EC 2.7.1.1, 2.7.1.2). Catalysed by hexokinase: HK1 (103216074), HKDC1 (103216076), HK3 (103245036), HK2 (103220012); glucokinase: GCK (103226145).
